Pathway: Glycolysis / Gluconeogenesis - Thiolapillus brandeum
KEGG pathway tbn00010
Organism: Thiolapillus brandeum (Prokaryotes > Bacteria > other Gammaproteobacteria > Thiolapillus)
The steps and any description are KEGG's general ones. This genome's genes are matched to them by orthology.
Class: Metabolism > Carbohydrate metabolism

Glycolysis is the process of converting glucose into pyruvate and generating small amounts of ATP (energy) and NADH (reducing power). It is a central pathway that produces important precursor metabolites: six-carbon compounds of glucose-6P and fructose-6P and three-carbon compounds of glycerone-P, glyceraldehyde-3P, glycerate-3P, phosphoenolpyruvate, and pyruvate. Acetyl-CoA, another important precursor metabolite, is produced by oxidative decarboxylation of pyruvate. When the enzyme genes of this pathway are examined in completely sequenced genomes, the reaction steps of three-carbon compounds from glycerone-P to pyruvate form a conserved core module, which is found in almost all organisms and which sometimes contains operon structures in bacterial genomes. Gluconeogenesis is a synthesis pathway of glucose from noncarbohydrate precursors. It is essentially a reversal of glycolysis with minor variations of alternative paths.

[Glycolysis (Embden-Meyerhof pathway), glucose => pyruvate (module M00001, complete in this genome)]
1. alpha-D-Glucose => alpha-D-Glucose 6-phosphate. ATP + alpha-D-Glucose <=> ADP + alpha-D-Glucose 6-phosphate (R01786, EC 2.7.1.2). Catalysed by glucokinase: TBH_C0382.
2. alpha-D-Glucose 6-phosphate <=> D-Fructose 6-phosphate (R13199, EC 5.3.1.9). Catalysed by glucose-6-phosphate isomerase: pgi (TBH_C2272).
3. D-Fructose 6-phosphate => D-Fructose 1,6-bisphosphate. ATP + D-Fructose 6-phosphate <=> ADP + D-Fructose 1,6-bisphosphate (R00756, EC 2.7.1.11). Catalysed by ATP-dependent phosphofructokinase / diphosphate-dependent phosphofructokinase: pfkA (TBH_C0104), pfkA (TBH_C2415).
4. D-Fructose 1,6-bisphosphate <=> Glycerone phosphate + D-Glyceraldehyde 3-phosphate (R01068, EC 4.1.2.13). Catalysed by fructose-bisphosphate aldolase, class I: TBH_C1778; fructose-bisphosphate aldolase, class II: TBH_C2575.
5. Glycerone phosphate <=> D-Glyceraldehyde 3-phosphate. D-Glyceraldehyde 3-phosphate <=> Glycerone phosphate (R01015, EC 5.3.1.1). Catalysed by triosephosphate isomerase (TIM): TBH_C1212.
6. D-Glyceraldehyde 3-phosphate <=> 3-Phospho-D-glyceroyl phosphate. D-Glyceraldehyde 3-phosphate + Orthophosphate + NAD+ <=> 3-Phospho-D-glyceroyl phosphate + NADH + H+ (R01061, EC 1.2.1.12). Catalysed by glyceraldehyde 3-phosphate dehydrogenase (phosphorylating): gapA (TBH_C2578).
7. 3-Phospho-D-glyceroyl phosphate <=> 3-Phospho-D-glycerate. ATP + 3-Phospho-D-glycerate <=> ADP + 3-Phospho-D-glyceroyl phosphate (R01512, EC 2.7.2.3). Catalysed by phosphoglycerate kinase: TBH_C2577.
8. 3-Phospho-D-glycerate <=> 2-Phospho-D-glycerate. 2-Phospho-D-glycerate <=> 3-Phospho-D-glycerate (R01518, EC 5.4.2.11, 5.4.2.12). Catalysed by 2,3-bisphosphoglycerate-dependent phosphoglycerate mutase: TBH_C1761; 2,3-bisphosphoglycerate-independent phosphoglycerate mutase: TBH_C0340.
9. 2-Phospho-D-glycerate <=> Phosphoenolpyruvate. 2-Phospho-D-glycerate <=> Phosphoenolpyruvate + H2O (R00658, EC 4.2.1.11). Catalysed by enolase 1/2/3: TBH_C1657.
10. Phosphoenolpyruvate => Pyruvate. ATP + Pyruvate <=> ADP + Phosphoenolpyruvate (R00200, EC 2.7.1.40). Catalysed by pyruvate kinase: TBH_C2221, TBH_C2576.

[Pyruvate oxidation, pyruvate => acetyl-CoA (module M00307, complete in this genome)]
1. Pyruvate + Thiamin diphosphate => 2-(alpha-Hydroxyethyl)thiamine diphosphate. Pyruvate + Thiamin diphosphate <=> 2-(alpha-Hydroxyethyl)thiamine diphosphate + CO2 (R00014, EC 1.2.4.1). Catalysed by pyruvate dehydrogenase E1 component subunit alpha: TBH_C1768; pyruvate dehydrogenase E1 component subunit beta: TBH_C1769; pyruvate dehydrogenase E1 component: TBH_C1053.
2. 2-(alpha-Hydroxyethyl)thiamine diphosphate + Enzyme N6-(lipoyl)lysine <=> [Dihydrolipoyllysine-residue acetyltransferase] S-acetyldihydrolipoyllysine + Thiamin diphosphate (R03270, EC 1.2.4.1). Catalysed by pyruvate dehydrogenase E1 component subunit alpha: TBH_C1768; pyruvate dehydrogenase E1 component subunit beta: TBH_C1769; pyruvate dehydrogenase E1 component: TBH_C1053.
3. [Dihydrolipoyllysine-residue acetyltransferase] S-acetyldihydrolipoyllysine <=> Acetyl-CoA + Enzyme N6-(dihydrolipoyl)lysine. Acetyl-CoA + Enzyme N6-(dihydrolipoyl)lysine <=> CoA + [Dihydrolipoyllysine-residue acetyltransferase] S-acetyldihydrolipoyllysine (R02569, EC 2.3.1.12). Catalysed by pyruvate dehydrogenase E2 component (dihydrolipoyllysine-residue acetyltransferase): TBH_C1054, TBH_C1770.
  Alternative to steps 1-3: Pyruvate => Acetyl-CoA. Pyruvate + CoA + NAD+ <=> Acetyl-CoA + CO2 + NADH + H+ (R00209, EC 1.2.1.104). Catalysed by pyruvate dehydrogenase E1 component subunit alpha: TBH_C1768; pyruvate dehydrogenase E1 component subunit beta: TBH_C1769; pyruvate dehydrogenase E1 component: TBH_C1053; dihydrolipoyl dehydrogenase: TBH_C1055, TBH_C1420; pyruvate dehydrogenase E2 component (dihydrolipoyllysine-residue acetyltransferase): TBH_C1054, TBH_C1770. Alternatively: 2 Reduced ferredoxin + Acetyl-CoA + CO2 + 2 H+ <=> 2 Oxidized ferredoxin + Pyruvate + CoA (R01196, EC 1.2.7.1). Catalysed by pyruvate-ferredoxin/flavodoxin oxidoreductase: TBH_C0804, TBH_C0894. Alternatively: Pyruvate + CoA + Oxidized flavodoxin <=> Acetyl-CoA + CO2 + Reduced flavodoxin (R10866, EC 1.2.8.1). Catalysed by pyruvate-ferredoxin/flavodoxin oxidoreductase: TBH_C0804, TBH_C0894.
4. Enzyme N6-(dihydrolipoyl)lysine <=> Enzyme N6-(lipoyl)lysine. Enzyme N6-(dihydrolipoyl)lysine + NAD+ <=> Enzyme N6-(lipoyl)lysine + NADH + H+ (R07618, EC 1.8.1.4). Catalysed by dihydrolipoyl dehydrogenase: TBH_C1055, TBH_C1420.

[Further reactions]
  beta-D-Glucose => beta-D-Glucose 6-phosphate. ATP + beta-D-Glucose <=> ADP + beta-D-Glucose 6-phosphate (R01600, EC 2.7.1.2). Catalysed by glucokinase: TBH_C0382.
  alpha-D-Glucose 6-phosphate <=> beta-D-Glucose 6-phosphate (R02739, EC 5.3.1.9). Catalysed by glucose-6-phosphate isomerase: pgi.
  alpha-D-Glucose 6-phosphate <=> beta-D-Fructose 6-phosphate (R02740, EC 5.3.1.9). Catalysed by glucose-6-phosphate isomerase: pgi.
  D-Fructose 6-phosphate <=> D-Fructose 1,6-bisphosphate. Diphosphate + D-Fructose 6-phosphate <=> Orthophosphate + D-Fructose 1,6-bisphosphate (R00764, EC 2.7.1.90). Catalysed by ATP-dependent phosphofructokinase / diphosphate-dependent phosphofructokinase: pfkA.
  Pyruvate <=> Phosphoenolpyruvate. ATP + Pyruvate + H2O <=> AMP + Phosphoenolpyruvate + Orthophosphate (R00199, EC 2.7.9.2). Catalysed by pyruvate, water dikinase: TBH_C0886.
  Pyruvate <=> Phosphoenolpyruvate. ATP + Pyruvate + Orthophosphate <=> AMP + Phosphoenolpyruvate + Diphosphate (R00206, EC 2.7.9.1). Catalysed by pyruvate, orthophosphate dikinase: ppdK (TBH_C0699).
  Acetate => Acetyl-CoA. ATP + Acetate + CoA <=> AMP + Diphosphate + Acetyl-CoA (R00235, EC 6.2.1.1). Catalysed by acetyl-CoA synthetase: TBH_C1059.
  Acetaldehyde <=> Acetate. Acetaldehyde + NADP+ + H2O <=> Acetate + NADPH + H+ (R00711, EC 1.2.1.-). Catalysed by aldehyde dehydrogenase: TBH_C1075.
  Ethanol <=> Acetaldehyde. Ethanol + NAD+ <=> Acetaldehyde + NADH + H+ (R00754, EC 1.1.1.1). Catalysed by S-(hydroxymethyl)glutathione dehydrogenase / alcohol dehydrogenase: TBH_C0219; alcohol dehydrogenase, propanol-preferring: TBH_C2174.
  D-Glucose 1-phosphate <=> alpha-D-Glucose 6-phosphate (R00959, EC 5.4.2.2). Catalysed by phosphomannomutase / phosphoglucomutase: TBH_C1019.

[Compounds on the reference map, across all species]
Pyruvate; Acetyl-CoA; D-Glucose; Acetate; Oxaloacetate; Thiamin diphosphate; Phosphoenolpyruvate; Acetaldehyde; D-Fructose 6-phosphate; D-Glucose 1-phosphate; Glycerone phosphate; D-Glyceraldehyde 3-phosphate; (S)-Lactate; 3-Phospho-D-glycerate; beta-D-Glucose; 3-Phospho-D-glyceroyl phosphate; alpha-D-Glucose; D-Fructose 1,6-bisphosphate; Ethanol; 2-Phospho-D-glycerate; alpha-D-Glucose 6-phosphate; 2,3-Bisphospho-D-glycerate; beta-D-Glucose 6-phosphate; Salicin; 2-(alpha-Hydroxyethyl)thiamine diphosphate; Arbutin; Arbutin 6-phosphate; Salicin 6-phosphate; Enzyme N6-(lipoyl)lysine; Enzyme N6-(dihydrolipoyl)lysine; [Dihydrolipoyllysine-residue acetyltransferase] S-acetyldihydrolipoyllysine

[Modules complete in this genome]
  Glycolysis, core module involving three-carbon compounds (M00002)
  Glycolysis (Embden-Meyerhof pathway), glucose => pyruvate (M00001)
  Pyruvate oxidation, pyruvate => acetyl-CoA (M00307)

[Related pathways]
  Citrate cycle (TCA cycle); Pentose phosphate pathway; Starch and sucrose metabolism; Pyruvate metabolism; Propanoate metabolism
